Organism: Phyllostachys edulis
Source: MapMan bin assignment (PLAZA 5.0)

Genes assigned to this bin (1):
- PH02Gene47054

MapMan bin: Amino acid metabolism > degradation > branched-chain amino acid > leucine > methylglutaconyl-CoA hydratase
Identifier: 4.2.7.5.3
Parent bin: Amino acid metabolism > degradation > branched-chain amino acid > leucine
